Nucleotide Metabolism in Thermodesulfobacterium geofontis OPF15
Subsystem of EMBL GEMs Thermodesulfobacterium geofontis OPF15, a genome-scale metabolic model of Thermodesulfobacterium geofontis OPF15. It holds 6 reactions and 5 genes.
The model file names no subsystems; reactions are grouped by the subsystem or pathway that their identifiers have in BiGG, VMH, KEGG or MetaCyc, so a group may be only a fragment of its pathway.

- AMP + Inorganic triphosphate <=> ADP + Diphosphate in the cytosol. Adenylate kinase (Inorganic triphosphate) (EC 2.7.4.3), encoded by WP_013909574.1.
- CMP + H+ + H2O => Ammonium + UMP in the cytosol. CMP deaminase (EC 3.5.4.12), encoded by WP_013909543.1.
- ATP + Ammonium + UTP => ADP + CTP + 2 H+ + Phosphate in the cytosol. CTP synthase  NH3 (EC 6.3.4.2), encoded by WP_013910365.1.
- H+ + H2O + 5-Methylcytosine <=> Ammonium + Thymine in the cytosol. 5-Methylcytosine aminohydrolase (EC 3.5.4.1), encoded by WP_013909275.1.
- NADP+ => NMN + 3',5'-cyclic adenosine monophosphate-2'-phosphate in the cytosol. Nicotinamide adenine dinucleotide phosphate cyclase, encoded by WP_013909383.1.
- H2O + 3',5'-cyclic adenosine monophosphate-2'-phosphate => CAMP + H+ + Phosphate in the cytosol. 3',5'-cyclic adenylate-2'-phosphate 2'-phosphatase, no gene assigned.